Organism: Oryza alta
Source: MapMan bin assignment (PLAZA 5.0)

Genes assigned to this bin (2):
- GWHGAZTO006942
- GWHGAZTO059279

MapMan bin: RNA processing > RNA 3'-end processing > mRNA polyadenylation > Cleavage and Polyadenylation Specificity Factor (CPSF) complex > component Pfs2/FY
Identifier: 16.3.1.2.7
Parent bin: RNA processing > RNA 3'-end processing > mRNA polyadenylation > Cleavage and Polyadenylation Specificity Factor (CPSF) complex
